Methionine Metabolism in Legionella pneumophila subsp pneumophila str Philadelphia 1
Subsystem of EMBL GEMs Legionella pneumophila subsp pneumophila str Philadelphia 1, a genome-scale metabolic model of Legionella pneumophila subsp pneumophila str Philadelphia 1. It holds 16 reactions and 6 genes.
The model file names no subsystems; reactions are grouped by the subsystem or pathway that their identifiers have in BiGG, VMH, KEGG or MetaCyc, so a group may be only a fragment of its pathway.

reaction | equation | compartment | EC | gene rule | PMID
HSERTA: Homoserine O trans acetylase | Acetyl-CoA + L-Homoserine <-> CoA + O Acetyl L homoserine | cytosol | 2.3.1.31 | - | -
AHSERL2: O acetylhomoserine  thiol  lyase | Hydrogen sulfide + O Acetyl L homoserine -> Acetate + H+ + L-Homocysteine | cytosol | 2.5.1.49 | YP_094924.1 | -
AHCi: Adenosylhomocysteinase | S-Adenosyl-L-homocysteine + H2O <-> Adenosine + L-Homocysteine | cytosol | 3.3.1.1 | YP_096037.1 or YP_096185.1 | -
CYSTS: Cystathionine beta synthase | L-Homocysteine + L-Serine -> L-Cystathionine + H2O | cytosol | 4.2.1.22 | YP_096944.1 | -
CYSTGL: Cystathionine g lyase | L-Cystathionine + H2O -> 2-Oxobutanoate + L-Cysteine + Ammonium | cytosol | 4.4.1.1 | YP_094924.1 | -
METB1: Metb1 | L-Cysteine + O Acetyl L homoserine -> Acetate + L-Cystathionine + H+ | cytosol | 2.5.1.48 | YP_094924.1 | -
SHSL1: O-succinylhomoserine lyase (L-cysteine) | L-Cysteine + O-Succinyl-L-homoserine -> L-Cystathionine + H+ + Succinate | cytosol | 2.5.1.48 | YP_094924.1 | -
HSST: Homoserine O-succinyltransferase | L-Homoserine + Succinyl-CoA -> CoA + O-Succinyl-L-homoserine | cytosol | 2.3.1.46 | - | -
SHSL2r: O-succinylhomoserine lyase (H2S) | Hydrogen sulfide + O-Succinyl-L-homoserine -> H+ + L-Homocysteine + Succinate | cytosol | 2.5.1.48 | YP_094924.1 | -
SHSL4r: O succinylhomoserine lyase  elimination   reversible | H2O + O-Succinyl-L-homoserine -> 2-Oxobutanoate + H+ + Ammonium + Succinate | cytosol | 4.2.99.9 | YP_094924.1 | -
CYTOM: Cytosine 5 methyltransferase | S-Adenosyl-L-methionine + Cytosine <-> S-Adenosyl-L-homocysteine + H+ + 5-Methylcytosine | cytosol | 2.1.1.37 | - | -
METAT: Methionine adenosyltransferase | ATP + H2O + L-Methionine -> S-Adenosyl-L-methionine + Phosphate + Diphosphate | cytosol | 2.5.1.6 | YP_096038.1 | -
METOX1s: Methionine oxidation (spontaneous) | Hydrogen peroxide + L-Methionine -> H2O + L-Methionine Sulfoxide | cytosol | - | none (spontaneous) | -
METSOXR1: L-methionine-S-oxide reductase | L-Methionine Sulfoxide + Reduced thioredoxin -> H2O + L-Methionine + Oxidized thioredoxin | cytosol | 1.8.4.14 | YP_096901.1 | -
METOX2s: Methionine oxidation 2 (spontaneous) | Hydrogen peroxide + L-Methionine -> H2O + L-methionine-R-sulfoxide | cytosol | - | none (spontaneous) | -
METSOXR2: L-methionine-R-sulfoxide reductase | L-methionine-R-sulfoxide + Reduced thioredoxin -> H2O + L-Methionine + Oxidized thioredoxin | cytosol | 1.8.4.14 | YP_096901.1 | -

Genes: YP_096037.1, YP_096185.1, YP_094924.1, YP_096944.1, YP_096038.1, YP_096901.1